Organism: Cognatishimia activa. Proteins placed by automatic annotation (unreviewed entries).

Sub-pathway: D-ribose 5-phosphate from D-ribulose 5-phosphate (non-oxidative stage)
Step 1 of 1: ribose-5-phosphate isomerase (EC 5.3.1.6). Genes: rpiA (TA5114_02223, A0A0P1J9Y0)
  aldehydo-D-ribose 5-phosphate = D-ribulose 5-phosphate [RHEA:14657]

Sub-pathway: D-glyceraldehyde 3-phosphate and beta-D-fructose 6-phosphate from D-ribose 5-phosphate and D-xylulose 5-phosphate (non-oxidative stage)
Step 2 of 3: transaldolase (EC 2.2.1.2). Genes: tal (TA5114_02340, A0A0P1ISH6)
  D-sedoheptulose 7-phosphate + D-glyceraldehyde 3-phosphate = D-erythrose 4-phosphate + beta-D-fructose 6-phosphate [RHEA:17053]

Sub-pathway: D-ribulose 5-phosphate from D-glucose 6-phosphate (oxidative stage)
Step 1 of 3: glucose-6-phosphate dehydrogenase (NADP(+)) (EC 1.1.1.49); glucose-6-phosphate dehydrogenase [NAD(P)(+)] (EC 1.1.1.363). Genes: zwf_1 (TA5114_01088, A0A0P1IP31), zwf_2 (TA5114_01398, A0A0P1IQ60)
  D-glucose 6-phosphate + NADP(+) = 6-phospho-D-glucono-1,5-lactone + NADPH + H(+) [RHEA:15841]
Step 2 of 3: 6-phosphogluconolactonase (EC 3.1.1.31). Genes: pgl_1 (TA5114_01087, A0A0P1INX3)
  6-phospho-D-glucono-1,5-lactone + H2O = 6-phospho-D-gluconate + H(+) [RHEA:12556]
Step 3 of 3: phosphogluconate dehydrogenase (NADP(+)-dependent, decarboxylating) (EC 1.1.1.44). Genes: gndA (TA5114_02135, A0A0P1ISB9)
  6-phospho-D-gluconate + NADP(+) = D-ribulose 5-phosphate + CO2 + NADPH [RHEA:10116]

Pathway: pentose phosphate pathway (carbohydrate degradation) in Cognatishimia activa.
